FMN biosynthesis in Loktanella atrilutea

Class: Cofactor biosynthesis. Proteins placed by automatic annotation (unreviewed entries).

Sub-pathway: FMN from riboflavin (ATP route)
Step 1 of 1: riboflavin kinase (EC 2.7.1.26); FAD synthase (EC 2.7.7.2). Genes: SAMN05444339_102367 (A0A1M4X6Y9)
  riboflavin + ATP = FMN + ADP + H(+) [RHEA:14357]
  FMN + ATP + H(+) = FAD + diphosphate [RHEA:17237]
